Organism: Miscanthus sinensis
Source: MapMan bin assignment (PLAZA 5.0)

Genes assigned to this bin (4):
Misin02G021800 Misin05G160300 Misin16G048200 Misin17G056800

MapMan bin: Protein biosynthesis > mRNA quality control > Exon Junction complex (EJC) > core components > component Y14
Identifier: 17.3.1.1.3
Parent bin: Protein biosynthesis > mRNA quality control > Exon Junction complex (EJC) > core components
